AMP biosynthesis via salvage pathway in Suillus luteus UH-Slu-Lm8-n1

Class: Purine metabolism. Proteins placed by automatic annotation (unreviewed entries).

Sub-pathway: AMP from adenine
Step 1 of 1: adenine phosphoribosyltransferase (EC 2.4.2.7). Genes: CY34DRAFT_797778 (A0A0D0B3I2)
  AMP + diphosphate = 5-phospho-alpha-D-ribose 1-diphosphate + adenine [RHEA:16609]

Sub-pathway: AMP from adenosine
Step 1 of 1: adenosine kinase (EC 2.7.1.20). Genes: CY34DRAFT_809749 (A0A0D0A8N0)
  adenosine + ATP = AMP + ADP + H(+) [RHEA:20824]
